Organism: Bisgaardia hudsonensis M327992, genome GCF_013377195.1 (Gammaproteobacteria); 1 of 1 orthologous groups of one pathway present.

- Eda, 2-keto-3-deoxy-6-phosphogluconate aldolase (COG0800; EC 4.1.2.14): A6A11_RS03570 (WP_132022045.1, 213 aa)

Pathway or system: Entner-Doudoroff pathway.
